Sulfur metabolism in Escherichia coli ERR2221398
Subsystem of AGORA2 Escherichia coli ERR2221398, a genome-scale metabolic model of Escherichia coli ERR2221398, version 2.01. It holds 7 reactions and 9 genes.

reaction | equation | compartment | EC | gene rule | PMID
SADT2: Sulfate adenyltransferase | ATP + GTP + H2O + sulfate => 5-adenylyl sulfate(2-) + GDP + phosphate + Diphosphate | cytosol | 2.7.7.4 | ERR2221398.contigs.RAST.CDS.1214 and ERR2221398.contigs.RAST.CDS.1213 | -
SULR: sulfite reductase (NADPH2) | 3 H2O + Hydrogen sulfide + 3 NADP+ <=> 5 H+ + 3 NADPH + Sulfite | cytosol | 1.8.2.2 | ERR2221398.contigs.RAST.CDS.1230 and ERR2221398.contigs.RAST.CDS.1229 | -
THSFST: Thiosulfate Sulfurtransferase | hydrogen cyanide + thiosulfate(2-) <=> H+ + Sulfite + thiocyanate | cytosol | 2.8.1.1 | ERR2221398.contigs.RAST.CDS.1457 | -
TAUDO: Taurine dioxygenase | 2-Oxoglutarate + O2 + Taurine => Aminoacetaldehyde + CO2 + H+ + Sulfite + Succinate | cytosol | 1.14.11.17 | ERR2221398.contigs.RAST.CDS.1872 | -
TFMO2: FMN-dependent monooxygenase taurine | Reduced FMN + O2 + Taurine => Aminoacetaldehyde + FMN + H2O + H+ + Sulfite | cytosol | - | ERR2221398.contigs.RAST.CDS.2542 | -
PAAMOR: AMP,sulfite:thioredoxin-disulfide oxidoreductase(adenosine-5-phosphosulfate-forming) | H2O + Phosphoadenosine phosphosulfate + Reduced thioredoxin => AMP + 2 H+ + phosphate + Sulfite + Oxidized thioredoxin | cytosol | 1.8.4.10 | ERR2221398.contigs.RAST.CDS.1228 and unknown gene | -
TRDRr: Thioredoxin reductase (EC 1.8.1.9) | H+ + NADPH + Oxidized thioredoxin <=> NADP+ + Reduced thioredoxin | cytosol | 1.8.1.9 | ERR2221398.contigs.RAST.CDS.2591 | -

Genes: ERR2221398.contigs.RAST.CDS.1228, ERR2221398.contigs.RAST.CDS.1214, ERR2221398.contigs.RAST.CDS.1213, ERR2221398.contigs.RAST.CDS.1230, ERR2221398.contigs.RAST.CDS.1229, ERR2221398.contigs.RAST.CDS.1872, ERR2221398.contigs.RAST.CDS.2542, ERR2221398.contigs.RAST.CDS.1457, ERR2221398.contigs.RAST.CDS.2591